Pathway: Neutrophil extracellular trap formation - Nannospalax galili (Upper Galilee mountains blind mole rat)
KEGG pathway ngi04613
Organism: Nannospalax galili (Upper Galilee mountains blind mole rat) (Eukaryotes > Animals > Mammals > Rodents)
Projected from a reference pathway through KEGG orthologs, so not all of it need apply to this organism.
Class: Organismal Systems > Immune system

Neutrophils play a central role in innate immune defense. One of the mechanisms of neutrophil action is the formation of neutrophil extracellular traps (NETs), the extracellular structures composed of chromatin coated with histones, proteases and granular and cytosolic proteins that help catch and kill microorganisms. NETs are formed by a process known as "NETosis" that can be triggered by microorganisms and endogenous stimuli, such as damage-associated molecular patterns and immune complexes, and involves activation in most cases of nicotinamide adenine dinucleotide phosphate (NADPH)-oxidase, which produces reactive oxygen species (ROS). Recent study has reported that there are two different mechanisms of NETosis, including a lytic NETosis and a vital NETosis. Lytic NETosis begins with nuclear delobulation and the disassembly of the nuclear envelope and continues with loss of cellular polarization, chromatin decondensation and plasma membrane rupture. Vital NETosis can occur independently of cell death and involves the secreted expulsion of nuclear chromatin that is accompanied by the release of granule proteins through degranulation.

Interactions and regulation (reference wiring, genes placed by orthology)
* 103746771 [FCGR3] activates Syk.
* Syk activates Map3k7.
* Map3k7 activates Map2k1/Map2k2 by phosphorylation.
* Map2k1/Map2k2 activates Mapk3/Mapk1 by phosphorylation.
* Mapk3/Mapk1 indirectly activates the complex of Cybb + 103740013 [CYBA] + Ncf1 + Ncf2 + Rac1/Rac2 + Ncf4.
* The complex of Cybb + 103740013 [CYBA] + Ncf1 + Ncf2 + Rac1/Rac2 + Ncf4 activates Hydrogen peroxide/Superoxide.
* Hydrogen peroxide/Superoxide indirectly activates 103737354 [ELANE].
* 103737354 [ELANE] changes state to 103737354 [ELANE].
* Raf1 activates Map2k1/Map2k2 by phosphorylation.
* Tlr7/Tlr8 indirectly activates the complex of Cybb + 103740013 [CYBA] + Ncf1 + Ncf2 + Rac1/Rac2 + Ncf4.
* 12-O-Tetradecanoylphorbol 13-acetate indirectly activates Prkca/Prkcb/Prkcg.
* Prkca/Prkcb/Prkcg activates Atg7.
* Prkca/Prkcb/Prkcg indirectly activates the complex of Cybb + 103740013 [CYBA] + Ncf1 + Ncf2 + Rac1/Rac2 + Ncf4.
* 103726091 [IGH]/103751925 [IGH] binds Fcgr1a and Fcgr2a.
* Fcgr2a binds Syk.
* Syk activates Plcb1 group (Plcb1, Plcb3, Plcb2, Plcg1, Plcg2, 103725694 [PLCG2]) and Pik3cd group (Pik3cd, Pik3ca, Pik3cb, Pik3r2, Pik3r3, Pik3r1).
* Syk indirectly activates Mapk3/Mapk1.
* Plcb1 group activates Diacylglycerol and D-myo-Inositol 1,4,5-trisphosphate.
* Diacylglycerol activates Prkca/Prkcb/Prkcg.
* Pik3cd group activates Phosphatidylinositol-3,4,5-trisphosphate.
* Phosphatidylinositol-3,4,5-trisphosphate activates Akt3/Akt2/Akt1 and Nfkb1/Rela.
* Akt3/Akt2/Akt1 indirectly activates Mtor.
* Mtor indirectly activates Atg7.
* Src activates Fcgr1a, Fcgr2a, Itgam/Itgb2, Itgal/Itgb2, Clec7a, Itgam, Cr1l and C5ar1.
* Clec7a binds Syk.
* Itgal/Itgb2 binds Syk.
* Itgam/Itgb2 binds Syk.
* C5ar1 binds Syk.
* C5ar1 indirectly activates Calcium cation.
* Calcium cation indirectly activates Padi4.
* Padi4 changes state to Padi4.
* Cr1l binds Syk.
* Cr1l indirectly activates Calcium cation.
* Itgam binds Syk.
* Itgam indirectly activates Calcium cation.
* Vdac1 group (Vdac1, Vdac2, Vdac3, Slc25a31, Slc25a5, Slc25a6, Slc25a4, Ppif, 103747985 [VDAC2]) indirectly activates Hydrogen peroxide/Superoxide.
* Mpo changes state to Mpo.
* beta-D-Glucan activates Itgam/Itgb2 and Itgal/Itgb2.
* beta-D-Glucan activates Clec7a.
* Mannan activates Itgam/Itgb2 and Itgal/Itgb2.
* Formylmethionyl-leucyl-phenylalanine methyl ester activates Fpr1/Fpr2.
* Fpr1/Fpr2 indirectly activates Plcb1 group and Pik3cd group.
* C3 activates Itgam.
* C3 activates Cr1l.
* 103734494 [C5] activates C5ar1.
* Lipopolysaccharide activates Tlr2 and Tlr4.
* Tlr4 indirectly activates Mapk12 group (Mapk12, Mapk11, Mapk13, Mapk14).
* Tlr2 indirectly activates Mapk3/Mapk1.
* The complex of Itga2b + Itgb3 binds Fga/Fgb/Fgg.
* Fga/Fgb/Fgg binds Itgam/Itgb2.
* Hmgb1 activates Tlr2 and Tlr4.
* Vwf binds Itgam/Itgb2.
* Casp4 activates Gsdmd.
* Selp activates Selplg.
* Hmgb1 activates Ager.
* Casp1 activates Gsdmd.

Genes
* Pik3cd (103733121): phosphatidylinositol-4,5-bisphosphate 3-kinase catalytic subunit delta [K00922; EC 2.7.1.153]
* Pik3ca (103738596): phosphatidylinositol-4,5-bisphosphate 3-kinase catalytic subunit alpha [K00922; EC 2.7.1.153]
* Pik3cb (103742946): phosphatidylinositol-4,5-bisphosphate 3-kinase catalytic subunit beta [K00922; EC 2.7.1.153]
* Plcg1 (103747244): phospholipase C gamma 1 [K01116; EC 3.1.4.11]
* Ctsg (103739491): cathepsin G [K01319; EC 3.4.21.20]
* 103737354: neutrophil elastase-like [K01327; EC 3.4.21.37]
* Casp1 (103743236): caspase 1 [K01370; EC 3.4.22.36]
* Nfkb1 (103728077): nuclear factor kappa B subunit 1 [K02580]
* Pik3r2 (103726879): phosphoinositide-3-kinase regulatory subunit 2 [K02649]
* Pik3r3 (103730305): phosphoinositide-3-kinase regulatory subunit 3 [K02649]
* Pik3r1 (103738715): phosphoinositide-3-kinase regulatory subunit 1 [K02649]
* Prkca (103742202): protein kinase C alpha [K02677; EC 2.7.11.13]
* Vwf (103727534): von Willebrand factor [K03900]
* Fga (103750994): fibrinogen alpha chain [K03903]
* Fgb (103750993): fibrinogen beta chain [K03904]
* Fgg (103750995): fibrinogen gamma chain [K03905]
* C3 (103737182): complement C3 [K03990]
* 103734494: complement C5-like [K03994]
* C5ar1 (103724910): complement C5a receptor 1 [K04010]
* Cr1l (103727019): complement C3b\/C4b receptor 1 like [K04011]
* Fpr1 (103750323): formyl peptide receptor 1 [K04172]
* Fpr2 (103750324): formyl peptide receptor 2 [K04173]
* Raf1 (103751450): Raf-1 proto-oncogene, serine/threonine kinase [K04366; EC 2.7.11.1]
* Map2k1 (103736801): mitogen-activated protein kinase kinase 1 [K04368; EC 2.7.12.2]
* Map2k2 (103737276): mitogen-activated protein kinase kinase 2 [K04369; EC 2.7.12.2]
* Mapk3 (103726390): mitogen-activated protein kinase 3 [K04371; EC 2.7.11.24]
* Mapk1 (103741442): mitogen-activated protein kinase 1 [K04371; EC 2.7.11.24]
* Rac1 (103726484): ras-related C3 botulinum toxin substrate 1 (rho family, small GTP binding protein Rac1) [K04392]
* Casp4 (103743234): caspase 4 [K04394; EC 3.4.22.57, 3.4.22.64]
* Map3k7 (103739547): mitogen-activated protein kinase kinase kinase 7 [K04427; EC 2.7.11.25]
* Mapk12 (103735473): mitogen-activated protein kinase 12 [K04441; EC 2.7.11.24]
* Mapk11 (103735474): mitogen-activated protein kinase 11 [K04441; EC 2.7.11.24]
* Mapk13 (103739659): mitogen-activated protein kinase 13 [K04441; EC 2.7.11.24]
* Mapk14 (103739660): mitogen-activated protein kinase 14 [K04441; EC 2.7.11.24]
* Akt3 (103746884): AKT serine/threonine kinase 3 [K04456; EC 2.7.11.1]
* Akt2 (103750757): AKT serine/threonine kinase 2 [K04456; EC 2.7.11.1]
* Akt1 (103752536): AKT serine/threonine kinase 1 [K04456; EC 2.7.11.1]
* Rela (103724994): RELA proto-oncogene, NF-kB subunit [K04735]
* Clcn3 (103727138): chloride voltage-gated channel 3 [K05012]
* Clcn5 (103741677): chloride voltage-gated channel 5 [K05012]
* Clcn4 (103742489): chloride voltage-gated channel 4 [K05012]
* Tlr7 (103749969): toll-like receptor 7 [K05404]
* Actg1 (103730387): actin gamma 1 [K05692]
* Actb (103748659): actin beta [K05692]
* Src (103752029): SRC proto-oncogene, non-receptor tyrosine kinase [K05704; EC 2.7.10.2]
* Itgal (103726419): integrin subunit alpha L [K05718]
* Syk (103745419): spleen associated tyrosine kinase [K05855; EC 2.7.10.2]
* Plcb1 (103735195): phospholipase C beta 1 [K05858; EC 3.1.4.11]
* Plcb3 (103738797): phospholipase C beta 3 [K05858; EC 3.1.4.11]
* Plcb2 (103741502): phospholipase C beta 2 [K05858; EC 3.1.4.11]
* 103725694: 1-phosphatidylinositol 4,5-bisphosphate phosphodiesterase gamma-2-like [K05859; EC 3.1.4.11]
* Plcg2 (103748739): 1-phosphatidylinositol 4,5-bisphosphate phosphodiesterase gamma-2 [K05859; EC 3.1.4.11]
* Vdac1 (103729749): voltage dependent anion channel 1 [K05862]
* Slc25a31 (103726219): solute carrier family 25 member 31 [K05863]
* Slc25a5 (103742868): solute carrier family 25 member 5 [K05863]
* Slc25a6 (103750115): solute carrier family 25 member 6 [K05863]
* Slc25a4 (103750480): solute carrier family 25 member 4 [K05863]
* Hdac2 (103733778): histone deacetylase 2 [K06067; EC 3.5.1.98]
* Hdac1 (103745919): histone deacetylase 1 [K06067; EC 3.5.1.98]
* Gp1ba (103752197): platelet glycoprotein Ib alpha chain [K06261]
* Itgam (103726316): integrin subunit alpha M [K06461]
* 103746771: low affinity immunoglobulin gamma Fc region receptor III-like [K06463]
* Itgb2 (103739950): integrin subunit beta 2 [K06464]
* Fcgr2a (103746769): Fc fragment of IgG receptor IIa [K06472]
* Itga2b (103738294): integrin subunit alpha 2b [K06476]
* Itgb3 (103724762): integrin subunit beta 3 [K06493]
* Selp (103727102): selectin, platelet [K06496]
* Fcgr1a (103742641): high affinity immunoglobulin gamma Fc receptor I [K06498]
* Selplg (103746685): selectin P ligand [K06544]
* 103726091: putative V-set and immunoglobulin domain-containing-like protein IGHV4OR15-8 [K06856]
* 103751925: putative V-set and immunoglobulin domain-containing-like protein IGHV4OR15-8 [K06856]
* Mtor (103732897): mechanistic target of rapamycin [K07203; EC 2.7.11.1]
* Rac2 (103748617): ras-related C3 botulinum toxin substrate 2 (rho family, small GTP binding protein Rac2) [K07860]
* 103740013: cytochrome b-245 light chain [K08009]
* Ncf2 (103726674): neutrophil cytosolic factor 2 [K08010]
* Ncf1 (103748483): neutrophil cytosolic factor 1 [K08011]
* Ncf4 (103748647): neutrophil cytosolic factor 4 [K08012]
* Atg7 (103751443): autophagy related 7 [K08337]
* Ppif (103747430): peptidylprolyl isomerase F [K09565; EC 5.2.1.8]
* Aqp9 (103745502): aquaporin-9 [K09877]
* Clec7a (103745481): C-type lectin domain family 7 member A [K10074]
* Tlr2 (103750991): toll like receptor 2 [K10159]
* Tlr4 (103734505): toll like receptor 4 [K10160]
* Tlr8 (103749968): toll-like receptor 8 [K10170]
* Mpo (103741805): myeloperoxidase [K10789; EC 1.11.2.2]
* Hmgb1 (103727222): high mobility group box 1 [K10802]
* 103727888: histone H2AX [K11251]
* 103728040: histone H2A.Z [K11251]
* 103728171: histone H2A-Bbd type 1-like [K11251]
* 103728660: histone H2A type 1 [K11251]
* 103728663: histone H2A type 1-H [K11251]
* 103728667: histone H2A type 1 [K11251]
* 103728668: histone H2A type 1-H [K11251]
* 103728675: histone H2A type 1 [K11251]
* 103728677: histone H2A type 1-like [K11251]
* 103729053: histone H2A type 3 [K11251]
* 103729722: core histone macro-H2A.2 [K11251]
* 103733094: histone H2A type 1 [K11251]
* 103733098: histone H2A type 1 [K11251]
* 103733101: histone H2A type 1 [K11251]
* 103733108: histone H2A type 1-like [K11251]
* 103733115: histone H2A type 1 [K11251]
* 103733117: histone H2A type 1 [K11251]
* 103733127: histone H2A type 1-H-like [K11251]
* 103733143: histone H2A, sperm-like [K11251]
* 103734158: histone H2A-Bbd type 1-like [K11251]
* 103734994: histone H2A.V [K11251]
* 103742644: histone H2A type 2-A [K11251]
* 103742646: histone H2A type 2-A-like [K11251]
* 103742651: histone H2A type 2-C [K11251]
* 103742652: histone H2A type 2-B [K11251]
* 103746136: core histone macro-H2A.1 [K11251]
* 103746567: histone H2A-Bbd type 1-like [K11251]
* 103747948: histone H2A-Bbd type 1-like [K11251]
* 103747949: histone H2A-Bbd type 1-like [K11251]
* 103749476: histone H2A type 1-D-like [K11251]
* 103752318: histone H2A.J [K11251]
* 103728659: histone H2B type 1-M-like [K11252]
* 103728662: histone H2B type 1-M-like [K11252]
* 103728666: histone H2B type 1-M-like [K11252]
* 103728669: histone H2B type 1-M-like [K11252]
* 103728674: histone H2B type 1-M-like [K11252]
* 103728678: histone H2B type 1-H [K11252]
* 103728688: histone H2B type 1-like [K11252]
* 103729051: histone H2B type 3-A [K11252]
* 103729052: histone H2B type 3-B [K11252]
* 103733092: histone H2B type 1-H [K11252]
* 103733096: histone H2B type 1 [K11252]
* 103733099: histone H2B type 1 [K11252]
* 103733100: histone H2B type 1-H [K11252]
* 103733104: histone H2B type 1 [K11252]
* 103733105: histone H2B type 1-N-like [K11252]
* 103733109: histone H2B type 1-like [K11252]
* 103733116: histone H2B type 1-B [K11252]
* 103733126: histone H2B type 1-A [K11252]
* 103733695: histone H2B, sperm [K11252]
* 103738460: histone H2B subacrosomal variant-like [K11252]
* 103742643: histone H2B type 2-F [K11252]
* 103742645: histone H2B type 1-H-like [K11252]
* 103742650: histone H2B type 2-E [K11252]
* H3f3a (103725105): H3 histone, family 3A [K11253]
* 103725771: histone H3.3-like [K11253]
* 103728671: histone H3 [K11253]
* 103728672: histone H3.1 [K11253]
* 103729037: histone H3.3C-like [K11253]
* 103729054: histone H3.1 [K11253]
* 103732026: histone H3.3-like [K11253]
* H3f3b (103732716): H3 histone, family 3B [K11253]
* 103733091: uncharacterized LOC103733091 [K11253]
* 103733093: uncharacterized LOC103733093 [K11253]
* 103733102: histone H3 [K11253]
* 103733114: histone H3-like [K11253]
* 103733118: histone H3 [K11253]
* 103736648: histone H3.3-like [K11253]
* 103740671: histone H3.3-like [K11253]
* 103742647: histone H3-like [K11253]
* 103742648: histone H3-like [K11253]
* 103742649: histone H3 [K11253]
* 103728661: histone H4 [K11254]
* 103728676: histone H4 [K11254]
* 103733097: histone H4 [K11254]
* 103733103: histone H4 [K11254]
* 103733110: histone H4-like [K11254]
* 103733119: histone H4 [K11254]
* 103752320: histone H4 [K11254]
* 108490766: histone H4 [K11254]
* Hat1 (103751736): histone acetyltransferase 1 [K11303; EC 2.3.1.48]
* Hdac3 (103736071): histone deacetylase 3 [K11404; EC 3.5.1.98]
* Hdac8 (103751938): histone deacetylase 8 [K11405; EC 3.5.1.98]
* Hdac4 (103730826): histone deacetylase 4 [K11406; EC 3.5.1.98]
* Hdac5 (103738280): histone deacetylase 5 [K11406; EC 3.5.1.98]
* Hdac6 (103741648): histone deacetylase 6 [K11407; EC 3.5.1.98]
* Hdac7 (103740630): histone deacetylase 7 [K11408; EC 3.5.1.98]
* Hdac9 (103733781): histone deacetylase 9 [K11409; EC 3.5.1.98]
* Hdac11 (103730371): histone deacetylase 11 [K11418; EC 3.5.1.98]
* 103750251: cathelicidin antimicrobial peptide [K13916]
* Vdac2 (103747445): voltage dependent anion channel 2 [K15040]
* 103747985: voltage-dependent anion-selective channel protein 2-like [K15040]
* Vdac3 (103726618): voltage dependent anion channel 3 [K15041]
* Hdac10 (103735470): histone deacetylase 10 [K18671; EC 3.5.1.98]
* Prkcb (103746928): protein kinase C beta [K19662; EC 2.7.11.13]
* Prkcg (103729666): protein kinase C gamma [K19663; EC 2.7.11.13]
* Ager (103724405): advanced glycosylation end-product specific receptor [K19722]
* Gsdmd (103735290): gasdermin-D [K20917]
* Cybb (103734151): cytochrome b-245 heavy chain [K21421; EC 1.-.-.-]
* Padi4 (103750001): peptidyl arginine deiminase 4 [K24669; EC 3.5.3.15]
